Pinene, camphor and geraniol degradation - Agromyces archimandritae
KEGG pathway aarc00907
Organism: Agromyces archimandritae (Prokaryotes > Bacteria > Actinomycetota > Agromyces)
Derived from the reference map by orthology, which does not show that the pathway is active here.
Class: Metabolism > Metabolism of terpenoids and polyketides

## Reactions
* 7-Methyl-3-oxo-6-octenoyl-CoA => 5-Methylhex-4-enoyl-CoA. 7-Methyl-3-oxo-6-octenoyl-CoA + CoA <=> 5-Methylhex-4-enoyl-CoA + Acetyl-CoA (R08091, EC 2.3.1.16). Catalysed by acetyl-CoA acyltransferase: G127AT_03750, G127AT_15180.
* (2E)-5-Methylhexa-2,4-dienoyl-CoA => 3-Hydroxy-5-methylhex-4-enoyl-CoA. (2E)-5-Methylhexa-2,4-dienoyl-CoA + H2O <=> 3-Hydroxy-5-methylhex-4-enoyl-CoA (R08093, EC 4.2.1.17). Catalysed by 3-hydroxyacyl-CoA dehydrogenase / enoyl-CoA hydratase / 3-hydroxybutyryl-CoA epimerase: G127AT_10745.
* 3-Hydroxy-5-methylhex-4-enoyl-CoA => 5-Methyl-3-oxo-4-hexenoyl-CoA. 3-Hydroxy-5-methylhex-4-enoyl-CoA + NAD+ <=> 5-Methyl-3-oxo-4-hexenoyl-CoA + NADH + H+ (R08094, EC 1.1.1.35). Catalysed by 3-hydroxyacyl-CoA dehydrogenase: G127AT_06120; 3-hydroxyacyl-CoA dehydrogenase / enoyl-CoA hydratase / 3-hydroxybutyryl-CoA epimerase: G127AT_10745.
* 5-Methyl-3-oxo-4-hexenoyl-CoA => 3-Methylcrotonyl-CoA. 5-Methyl-3-oxo-4-hexenoyl-CoA + CoA <=> 3-Methylcrotonyl-CoA + Acetyl-CoA (R08095, EC 2.3.1.16). Catalysed by acetyl-CoA acyltransferase: G127AT_03750, G127AT_15180.
* cis-2-Methyl-5-isopropylhexa-2,5-dienoyl-CoA => 3-Hydroxy-2,6-dimethyl-5-methylene-heptanoyl-CoA. cis-2-Methyl-5-isopropylhexa-2,5-dienoyl-CoA + H2O <=> 3-Hydroxy-2,6-dimethyl-5-methylene-heptanoyl-CoA (R06411, EC 4.2.1.17). Catalysed by 3-hydroxyacyl-CoA dehydrogenase / enoyl-CoA hydratase / 3-hydroxybutyryl-CoA epimerase: G127AT_10745.
* trans-2-Methyl-5-isopropylhexa-2,5-dienoyl-CoA => 3-Hydroxy-2,6-dimethyl-5-methylene-heptanoyl-CoA. trans-2-Methyl-5-isopropylhexa-2,5-dienoyl-CoA + H2O <=> 3-Hydroxy-2,6-dimethyl-5-methylene-heptanoyl-CoA (R06412, EC 4.2.1.17). Catalysed by 3-hydroxyacyl-CoA dehydrogenase / enoyl-CoA hydratase / 3-hydroxybutyryl-CoA epimerase: G127AT_10745.
